Organism: Scytalopus superciliaris. Proteins placed by automatic annotation (unreviewed entries).

Member: tetrahydrofolate synthase (EC 6.3.2.17). Genes: Fpgs (SCYSUP_R03240, A0A7L1YTR2)
  (6S)-5,6,7,8-tetrahydrofolyl-(gamma-L-Glu)(n) + L-glutamate + ATP = (6S)-5,6,7,8-tetrahydrofolyl-(gamma-L-Glu)(n+1) + ADP + phosphate + H(+) [RHEA:10580]

Pathway: tetrahydrofolylpolyglutamate biosynthesis (cofactor biosynthesis) in Scytalopus superciliaris.
